Neddylation

Organism: Dictyostelium discoideum
Source: Reactome R-DDI-8951664

Inferred computationally, by protein orthology, from the curated human pathway; names of forms and residue numbers follow that pathway's proteins.

References, PMID: 20832729, 21779466, 24821572, 18782863, 23201271, 19245792, 12740388, 12759363, 23394999, 12183637, 18206966, 16980297, 22836579, 19748355, 18274552, 12904573, 15694336, 10713156, 25314029, 14690597, 19784069, 17301054, 19250909, 18247557, 10597293, 22405651, 26906416, 22748924, 26632597, 16735510, 18926707, 23001041, 23453757, 20101219, 9790970, 21940857, 15242646, 25531226, 22767593, 11818338, 20029837, 10921923, 11483504, 23290524, 24232186, 12504025, 15361859, 24949976, 17098746, 10781063

Part of: Post-translational protein modification

Steps, following the curated links (steps without a link are placed after those that make their inputs):

Step 1. CAND1 binds cytosolic CRL E3 ubiquitin ligases
CRL E3 ubiquitin ligases + CAND1 -> CRL E3 ubiquitin ligase:CAND1
Compartment: cytosol
Where:
  CRL E3 ubiquitin ligases = any of SCF E3 ubiquitin ligase, CRL2 E3 ubiquitin ligase, RBX1:CUL3:BTB, CRL5 E3 ubiquitin ligase
  SCF E3 ubiquitin ligase = complex of Homologues of CUL1, F-box protein, RBX1, Homologues of SKP1
  Homologues of CUL1 = any of culA(1-776), culE(1-776), culB(1-776)
  F-box protein = any of Homologues of CCNF, FBXL3 (DDB_G0290985), FBXL4 (DDB_G0285177), FBXL5 (DDB_G0287415), FBXL7 (DDB_G0285177), FBXL13 (DDB_G0285177), FBXL14 (DDB_G0285177), FBXL15 (DDB_G0285177), FBXL16 (DDB_G0287415), FBXL20 (DDB_G0285177), FBXL21 (DDB_G0290985), FBXO7 (DDB_G0289099), FBXO10 (DDB_G0292302), FBXO11 (DDB_G0292302), FBXO15 (DDB_G0291902), FBXW4 (DDB_G0280895), FBXW7 (DDB_G0291003), Homologues of FBXW9, Homologues of FBXW11
  Homologues of CCNF = any of cycA(1-786), cycD(1-786)
  Homologues of FBXW9 = any of FBXW9 (DDB_G0285445), FBXW9 (DDB_G0280581), wdr12
  Homologues of FBXW11 = any of FBXW11 (DDB_G0271002), agtA
  Homologues of SKP1 = any of fpaA, fpaB-1
  CRL2 E3 ubiquitin ligase = complex of culA(1-745), tceb1, RBX1, lrrA(1-414), Ghost homologue of ELOB
  RBX1:CUL3:BTB = complex of culC, BTB proteins, RBX1
  BTB proteins = any of KEAP1 (DDB_G0271372), DG1106, KLHL20 (DDB_G0271372), GAN (DDB_G0271372), KLHL11 (DDB_G0271372), BTBD1 (DDB_G0286387), BTBD6 (DDB_G0286387), KBTBD7 (DDB_G0271372), KBTBD8 (DDB_G0271372), Homologues of KCTD7, KLHL2 (DDB_G0271372), KLHL25 (DDB_G0272218), KLHL3 (DDB_G0271372), KLHL41 (DDB_G0271372), KLHL42 (DDB_G0279093), KLHL5 (DDB_G0271372), KBTBD6 (DDB_G0271372), Homologues of KCTD6
  Homologues of KCTD7 = any of KCTD7 (DDB_G0292144), KCTD7 (DDB_G0277011)
  Homologues of KCTD6 = any of KCTD6 (DDB_G0292144), KCTD6 (DDB_G0277011)
  CRL5 E3 ubiquitin ligase = complex of Homologues of CUL5, CUL5-box protein, tceb1, RNF7 (RBX2) (rbx1), Ghost homologue of ELOB
  Homologues of CUL5 = any of culA(1-780), culE(1-780), culB(1-780)
  CUL5-box protein = any of Homologues of ANKRD9, cnrM(1-467), ASB15 (DDB_G0277249), ASB16 (DDB_G0277249), ASB18 (DDB_G0277249), mtpn, ASB3 (DDB_G0279139), ASB7 (DDB_G0277249), ASB8 (DDB_G0291796), SPSB1 (DDB_G0278671), SPSB2 (DDB_G0278671), SPSB3 (DDB_G0278671)
  Homologues of ANKRD9 = any of ANKRD9 (DDB_G0295731), ANKRD9 (DDB_G0284157), ANKRD9 (DDB_G0270220), ANKRD9 (DDB_G0272666)
  CRL E3 ubiquitin ligase:CAND1 = complex of CRL E3 ubiquitin ligases, CAND1
References, PMID: 23535662, 19748355, 26632597, 12504026, 23535663, 12609982, 21463634, 15537541, 12504025, 23453757, 15688063, 21863050, 11961546, 18851830, 18805092
Leads to: step 2

Step 2. COMMDs displace CAND1 from cytosolic CRL E3 ubiquitin ligase complexes
CRL E3 ubiquitin ligase:CAND1 + COMMDs:CCDC22 -> CAND1 + CRL E3 ubiquitin ligase:COMMDs:CCDC22
Compartment: cytosol
Where:
  COMMDs:CCDC22 = complex of COMMDs, CCDC22 (DDB_G0285813)
  COMMDs = any of COMMD1, COMMD2, COMMD3, COMMD4, COMMD5, COMMD6, COMMD7, COMMD8, commd10
  CRL E3 ubiquitin ligase:COMMDs:CCDC22 = any of CRL1 E3 ubiquitin ligase:COMMDs:CCDC22, CRL2 E3 ubiquitin ligase:COMMDs:CCDC22, CRL3 E3 ubiquitin ligase:COMMDs:CCDC22, CRL5 E3 ubiquitin ligase:COMMDs:CCDC22
  CRL1 E3 ubiquitin ligase:COMMDs:CCDC22 = complex of COMMDs:CCDC22, SCF E3 ubiquitin ligase
  CRL2 E3 ubiquitin ligase:COMMDs:CCDC22 = complex of COMMDs:CCDC22, CRL2 E3 ubiquitin ligase
  CRL3 E3 ubiquitin ligase:COMMDs:CCDC22 = complex of COMMDs:CCDC22, RBX1:CUL3:BTB
  CRL5 E3 ubiquitin ligase:COMMDs:CCDC22 = complex of COMMDs:CCDC22, CRL5 E3 ubiquitin ligase
References, PMID: 25355947, 21778237, 15799966, 17183367, 23563313, 17497243
Leads to: step 18, step 10, step 14, step 8, step 12

Step 3. CAND1 binds CRL4 E3 ubiquitin ligase in the nucleus
RBX1:CUL4:DDB1:DCAFs + CAND1 -> CRL4 E3 ubiquitin ligase:CAND1
Compartment: nucleoplasm
Where:
  RBX1:CUL4:DDB1:DCAFs = complex of DCAF protein, culD, repE, RBX1
  DCAF protein = any of RFWD2 (DDB_G0288453), ERCC8, wdr68, WDTC1 (DDB_G0269686), wdsof1, DDA1 (DDB_G0286565), wdr23, rbbD, rbbE, WDR5, DCAF4 (DDB_G0288597), DCAF5 (DDB_G0269686)
  CRL4 E3 ubiquitin ligase:CAND1 = complex of RBX1:CUL4:DDB1:DCAFs, CAND1
References, PMID: 23535662, 19748355, 12504026, 23535663, 12609982, 21463634, 15537541, 12504025, 23453757, 15688063, 21863050, 11961546, 18851830, 18805092
Leads to: step 4

Step 4. COMMDs displace CAND1 from CRL4 E3 ubiquitin ligase complex
COMMDs:CCDC22 + CRL4 E3 ubiquitin ligase:CAND1 -> CRL4 E3 ubiquitin ligase:COMMDs:CCDC22 + CAND1
Compartment: nucleoplasm
Where:
  CRL4 E3 ubiquitin ligase:COMMDs:CCDC22 = complex of COMMDs:CCDC22, RBX1:CUL4:DDB1:DCAFs
References, PMID: 25355947, 21778237, 15799966, 17183367, 23563313, 17497243
Leads to: step 5

Step 5. NEDD8:AcM-UBE2M binds CRL4 E3 ubiquitin ligase complex
CRL4 E3 ubiquitin ligase:COMMDs:CCDC22 + DCUN1D1,2,4,5 + NEDD8-AcM-UBE2M -> NEDD8-AcM-UBE2M:CRL4 E3 ubiquitin ligase:COMMDs:CCDC22:DCUND1,2,4,5
Compartment: nucleoplasm
Where:
  DCUN1D1,2,4,5 = any of DCUN1D1 (DDB_G0290025), Homologues of DCUN1D4, DCUN1D5 (DDB_G0272016)
  Homologues of DCUN1D4 = any of DCUN1D4 (DDB_G0284369), DCUN1D4 (DDB_G0272016)
  NEDD8-AcM-UBE2M = complex of G76-NEDD8-C111-AcM-UBE2M, C111-AcM-UBE2M-G76-NEDD8
  G76-NEDD8-C111-AcM-UBE2M: with S-(glycyl)-L-cysteine (Cys-Gly) at 111, N-acetyl-L-methionine at 1
  C111-AcM-UBE2M-G76-NEDD8: with S-(glycyl)-L-cysteine (Cys-Gly) at 76
  NEDD8-AcM-UBE2M:CRL4 E3 ubiquitin ligase:COMMDs:CCDC22:DCUND1,2,4,5 = complex of CRL4 E3 ubiquitin ligase:COMMDs:CCDC22, DCUN1D1,2,4,5, NEDD8-AcM-UBE2M
References, PMID: 18206966, 26460955, 19250909, 18826954, 25349211, 25314029, 25531226, 23201271, 19617556, 26906416, 26344709
Leads to: step 6

Step 6. AcM-UBE2M transfers NEDD8 to CRL4 E3 ubiquitin ligase complex
NEDD8-AcM-UBE2M:CRL4 E3 ubiquitin ligase:COMMDs:CCDC22:DCUND1,2,4,5 -> AcM-UBE2M + NEDD8-CRL4 E3 ubiquitin ligase:COMMDs:CCDC22:DCUN1D1,2,4,5
Compartment: nucleoplasm
Catalysed by: NEDD8-AcM-UBE2M:CRL4 E3 ubiquitin ligase:COMMDs:CCDC22:DCUND1,2,4,5, NEDD8 transferase activity (active unit: RBX1)
Where:
  AcM-UBE2M: with N-acetyl-L-methionine at 1
  NEDD8-CRL4 E3 ubiquitin ligase:COMMDs:CCDC22:DCUN1D1,2,4,5 = complex of COMMDs:CCDC22, DCUN1D1,2,4,5, NEDD8-CRL4 E3 ligase complex
  NEDD8-CRL4 E3 ligase complex = complex of culD {neddylated lysine at 705}, DCAF protein, repE, RBX1
References, PMID: 26460955, 25314029, 10597293, 26344709, 18805092
Leads to: step 7

Step 7. COP9 signalosome deneddylates nuclear CRL4 E3 ubiquitin ligase complex
NEDD8-CRL4 E3 ubiquitin ligase:COMMDs:CCDC22:DCUN1D1,2,4,5 -> NEDD8 + CRL4 E3 ubiquitin ligase:COMMDs:CCDC22:DCUN1D1,2,4,5
Compartment: nucleoplasm
Catalysed by: COP9 signalosome, deNEDDylase activity (active unit: COPS5 (csn5))
Where:
  CRL4 E3 ubiquitin ligase:COMMDs:CCDC22:DCUN1D1,2,4,5 = complex of COMMDs:CCDC22, DCUN1D1,2,4,5, RBX1:CUL4:DDB1:DCAFs
  COP9 signalosome = complex of csn4, csn6, csn1, csn2, COPS5 (csn5), csn3, csn7, csn8
References, PMID: 18093314, 23535662, 19748355, 16401342, 16943200, 23535663, 18926707, 22959436, 23583660

Step 8. NEDD8:AcM-UBE2M binds CRL3 E3 ubiquitin ligase complex
CRL3 E3 ubiquitin ligase:COMMDs:CCDC22 + DCUN1D1,2,4,5 + NEDD8-AcM-UBE2M -> NEDD8-AcM-UBE2M:CRL3 E3 ubiquitin ligase :DCUN1D1,2,4,5
Compartment: cytosol
Where:
  NEDD8-AcM-UBE2M:CRL3 E3 ubiquitin ligase :DCUN1D1,2,4,5 = complex of CRL3 E3 ubiquitin ligase:COMMDs:CCDC22, DCUN1D1,2,4,5, NEDD8-AcM-UBE2M
References, PMID: 18206966, 30610225, 23912815, 19250909, 18826954, 21940857, 25349211, 25314029, 25531226, 23201271, 19617556, 26906416
Leads to: step 9

Step 9. AcM-UBE2M transfers NEDD8 to CRL3 E3 ubiquitin ligase complex
NEDD8-AcM-UBE2M:CRL3 E3 ubiquitin ligase :DCUN1D1,2,4,5 -> AcM-UBE2M + NEDD8-CRL3 E3 ubiquitin ligase:COMMDs:CCDC22:DCUN1D1,2,4,5
Compartment: cytosol
Catalysed by: NEDD8-AcM-UBE2M:CRL3 E3 ubiquitin ligase :DCUN1D1,2,4,5, NEDD8 transferase activity (active unit: RBX1)
Where:
  NEDD8-CRL3 E3 ubiquitin ligase:COMMDs:CCDC22:DCUN1D1,2,4,5 = complex of DCUN1D1,2,4,5, COMMDs:CCDC22, NEDD8-CUL3:RBX1:BTB
  NEDD8-CUL3:RBX1:BTB = complex of culC {neddylated lysine at 712}, BTB proteins, RBX1
References, PMID: 23912815, 25314029, 10597293, 18805092
Leads to: step 16

Step 10. NEDD8:AcM-UBE2F binds CRL5 E3 ubiquitin ligase complex
DCUN1Ds + CRL5 E3 ubiquitin ligase:COMMDs:CCDC22 + NEDD8-AcM-UBE2F -> NEDD8-AcM-UBE2F:CRL5 E3 ubiquitin ligase:COMMDs:CCDC22:DCUN1Ds
Compartment: cytosol
Where:
  DCUN1Ds = any of DCUN1D1 (DDB_G0290025), Homologues of DCUN1D4, DCUN1D5 (DDB_G0272016), DCUN1D3 (DDB_G0290025)
  NEDD8-AcM-UBE2F = complex of ube2m(1-183) {N-acetyl-L-methionine at 1, S-(glycyl)-L-cysteine (Cys-Gly) at 116}, C116-AcM-UBE2F-G76-NEDD8
  C116-AcM-UBE2F-G76-NEDD8: with N-acetyl-L-methionine at 1, S-(glycyl)-L-cysteine (Cys-Gly) at 76
  NEDD8-AcM-UBE2F:CRL5 E3 ubiquitin ligase:COMMDs:CCDC22:DCUN1Ds = complex of DCUN1Ds, CRL5 E3 ubiquitin ligase:COMMDs:CCDC22, NEDD8-AcM-UBE2F
References, PMID: 18206966, 19250909, 18826954, 27030794, 21940857, 25349211, 25314029, 25531226, 23201271, 19617556, 26906416
Leads to: step 11

Step 11. AcM-UBE2F transfers NEDD8 to CRL5 E3 ubiquitin ligase complex
NEDD8-AcM-UBE2F:CRL5 E3 ubiquitin ligase:COMMDs:CCDC22:DCUN1Ds -> ube2m(1-185) {N-acetyl-L-methionine at 1} + NEDD8-CRL5 E3 ubiquitin ligase:COMMDs:CCDC22:DCUN1Ds
Compartment: cytosol
Catalysed by: NEDD8-AcM-UBE2F:CRL5 E3 ubiquitin ligase:COMMDs:CCDC22:DCUN1Ds, NEDD8 transferase activity (active unit: RNF7 (RBX2) (rbx1))
Where:
  NEDD8-CRL5 E3 ubiquitin ligase:COMMDs:CCDC22:DCUN1Ds = complex of DCUN1Ds, NEDD8-CRL5 E3 ligase, COMMDs:CCDC22
  NEDD8-CRL5 E3 ligase = complex of CUL5-box protein, Homologues of G76-NEDD8-K724-CUL5, tceb1, RNF7 (RBX2) (rbx1), Ghost homologue of ELOB
  Homologues of G76-NEDD8-K724-CUL5 = any of culA(2-780) {neddylated lysine at 724}, culE(2-780) {neddylated lysine at 724}, culB(2-780) {neddylated lysine at 724}
References, PMID: 24076655, 27030794, 15574592, 25314029, 12186903, 10597293, 18805092
Leads to: step 16

Step 12. NEDD8:AcM-UBE2M binds CRL1 E3 ubiquitin ligase complex
DCUN1Ds + CRL1 E3 ubiquitin ligase:COMMDs:CCDC22 + NEDD8-AcM-UBE2M -> NEDD8-AcM-UBE2M:CRL1 E3 ubiquitin ligase:COMMDs:CCDC22:DCUN1Ds
Compartment: cytosol
Where:
  NEDD8-AcM-UBE2M:CRL1 E3 ubiquitin ligase:COMMDs:CCDC22:DCUN1Ds = complex of DCUN1Ds, CRL1 E3 ubiquitin ligase:COMMDs:CCDC22, NEDD8-AcM-UBE2M
References, PMID: 18206966, 16647857, 19250909, 18826954, 21940857, 21863050, 25349211, 25314029, 25531226, 23201271, 19617556, 26906416
Leads to: step 13

Step 13. AcM-UBE2M transfers NEDD8 to CRL1 E3 ubiquitin ligase complex
NEDD8-AcM-UBE2M:CRL1 E3 ubiquitin ligase:COMMDs:CCDC22:DCUN1Ds -> AcM-UBE2M + NEDD8-CRL1 E3 ubiquitin ligase:COMMDs:CCDC22:DCUN1Ds
Compartment: cytosol
Catalysed by: NEDD8-AcM-UBE2M:CRL1 E3 ubiquitin ligase:COMMDs:CCDC22:DCUN1Ds, NEDD8 transferase activity (active unit: RBX1)
Negative regulators: CRL1 E3 ubiquitin ligase complex:MyrG-DCUN1D3 [plasma membrane]
Where:
  NEDD8-CRL1 E3 ubiquitin ligase:COMMDs:CCDC22:DCUN1Ds = complex of DCUN1Ds, COMMDs:CCDC22, NEDD8-CRL1 E3 ligase complex
  NEDD8-CRL1 E3 ligase complex = complex of F-box protein, RBX1, Homologues of SKP1, Homologues of G76-NEDD8-K720-CUL1
  Homologues of G76-NEDD8-K720-CUL1 = any of culA(1-776) {neddylated lysine at 720}, culE(1-776) {neddylated lysine at 720}, culB(1-776) {neddylated lysine at 720}
  CRL1 E3 ubiquitin ligase complex:MyrG-DCUN1D3 = complex of CRL1 E3 ubiquitin ligase:COMMDs:CCDC22, MyrG-DCUN1D3 (DDB_G0290025)
  MyrG-DCUN1D3 (DDB_G0290025): with N-myristoylglycine at 2
References, PMID: 24076655, 27565346, 21863050, 25314029, 10597293, 15537541, 18805092
Leads to: step 16

Step 14. NEDD8:AcM-UBE2M binds CRL2 E3 ubiquitin ligase complex
DCUN1D1,2,4,5 + CRL2 E3 ubiquitin ligase:COMMDs:CCDC22 + NEDD8-AcM-UBE2M -> NEDD8-AcM-UBE2M:CRL2 E3 ubiquitin ligase:COMMDs:CCDC22:DCUN1D1,2,4,5
Compartment: cytosol
Where:
  NEDD8-AcM-UBE2M:CRL2 E3 ubiquitin ligase:COMMDs:CCDC22:DCUN1D1,2,4,5 = complex of DCUN1D1,2,4,5, CRL2 E3 ubiquitin ligase:COMMDs:CCDC22, NEDD8-AcM-UBE2M
References, PMID: 18206966, 27222660, 23401859, 25314029, 23201271, 19617556, 24636985, 19250909, 18826954, 21940857, 25349211, 25531226, 26906416
Leads to: step 15

Step 15. AcM-UBE2M transfers NEDD8 to CRL2 E3 ubiquitin ligase complex
NEDD8-AcM-UBE2M:CRL2 E3 ubiquitin ligase:COMMDs:CCDC22:DCUN1D1,2,4,5 -> AcM-UBE2M + NEDD8-CRL2 E3 ubiquitin ligase:COMMDs:CCDC22:DCUN1D1,2,4,5
Compartment: cytosol
Catalysed by: NEDD8-AcM-UBE2M:CRL2 E3 ubiquitin ligase:COMMDs:CCDC22:DCUN1D1,2,4,5, NEDD8 transferase activity (active unit: RBX1)
Where:
  NEDD8-CRL2 E3 ubiquitin ligase:COMMDs:CCDC22:DCUN1D1,2,4,5 = complex of DCUN1D1,2,4,5, COMMDs:CCDC22, NEDD8-CRL2 E3 ligase complex
  NEDD8-CRL2 E3 ligase complex = complex of culA(1-745) {neddylated lysine at 689}, tceb1, RBX1, lrrA(1-414), Ghost homologue of ELOB
References, PMID: 27222660, 25314029, 10597293, 24636985, 18805092
Leads to: step 16, step 17

Step 16. COP9 signalosome deneddylates cytosolic CRL E3 ubiquitin ligase complexes
NEDD8 CRL E3 ubiquitin ligases:COMMDs:CCDC22:DCUN1Ds -> CRL E3 ubiquitin ligase complex:COMMDs:CCDC22:DCUN1Ds + NEDD8
Compartment: cytosol
Catalysed by: COP9, deNEDDylase activity
Where:
  NEDD8 CRL E3 ubiquitin ligases:COMMDs:CCDC22:DCUN1Ds = any of NEDD8-CRL1 E3 ubiquitin ligase:COMMDs:CCDC22:DCUN1Ds, NEDD8-CRL2 E3 ubiquitin ligase:COMMDs:CCDC22:DCUN1D1,2,4,5, NEDD8-CRL3 E3 ubiquitin ligase:COMMDs:CCDC22:DCUN1D1,2,4,5, NEDD8-CRL5 E3 ubiquitin ligase:COMMDs:CCDC22:DCUN1Ds
  CRL E3 ubiquitin ligase complex:COMMDs:CCDC22:DCUN1Ds = any of CRL1 E3 ubiquitin ligase:COMMDs:CCDC22:DCUN1Ds, CRL2 E3 ubiquitin ligase:COMMDs:CCDC22:DCUN1D1,2,4,5, CRL3 E3 ubiquitin ligase:COMMDs:CCDC22:DCUN1D1,2,4,5, CRL5 E3 ubiquitin ligase:COMMDs:CCDC22:DCUN1Ds
  CRL1 E3 ubiquitin ligase:COMMDs:CCDC22:DCUN1Ds = complex of DCUN1Ds, COMMDs:CCDC22, SCF E3 ubiquitin ligase
  CRL2 E3 ubiquitin ligase:COMMDs:CCDC22:DCUN1D1,2,4,5 = complex of DCUN1D1,2,4,5, COMMDs:CCDC22, CRL2 E3 ubiquitin ligase
  CRL3 E3 ubiquitin ligase:COMMDs:CCDC22:DCUN1D1,2,4,5 = complex of DCUN1D1,2,4,5, COMMDs:CCDC22, RBX1:CUL3:BTB
  CRL5 E3 ubiquitin ligase:COMMDs:CCDC22:DCUN1Ds = complex of DCUN1Ds, COMMDs:CCDC22, CRL5 E3 ubiquitin ligase
  COP9 = complex of csn4, csn8, csn1, csn6, csn3, COPS5 (csn5), csn2, csn7
References, PMID: 18093314, 23535662, 19748355, 16401342, 23453757, 16943200, 23535663, 17183367, 18926707, 22959436, 23583660

Step 17. VHL:EloB,C:NEDD8-CUL2:RBX1 complex binds UBXN7
RBX1:NEDD8-CUL2:EloB,C:VHL:COMMDs:CCDC22:DCUN1D1,2,4,5 + ubxd7 -> RBX1:NEDD8-CUL2:EloB,C:VHL:COMMDs:CCDC22:DCUN1D1,2,4,5:UBXN7
Compartment: cytosol
Where:
  RBX1:NEDD8-CUL2:EloB,C:VHL:COMMDs:CCDC22:DCUN1D1,2,4,5 = complex of culA(1-745) {neddylated lysine at 689}, RBX1, COMMDs:CCDC22, DCUN1D1,2,4,5, VBC complex
  VBC complex = complex of Ghost homologue of VHL, tceb1, Ghost homologue of ELOB
  RBX1:NEDD8-CUL2:EloB,C:VHL:COMMDs:CCDC22:DCUN1D1,2,4,5:UBXN7 = complex of RBX1:NEDD8-CUL2:EloB,C:VHL:COMMDs:CCDC22:DCUN1D1,2,4,5, ubxd7
References, PMID: 17132228, 27222660, 22537386, 22466964, 23401859, 32005965, 33444648

Step 18. MyrG-DCUN1D3 binds CRL1 E3 ubiquitin ligase complex
CRL1 E3 ubiquitin ligase:COMMDs:CCDC22 [cytosol] + MyrG-DCUN1D3 (DDB_G0290025) [plasma membrane] -> CRL1 E3 ubiquitin ligase complex:MyrG-DCUN1D3 [plasma membrane]
References, PMID: 25349211

Step 19. KEAP1:NEDD8-CUL3:RBX1 complex ubiquitinates NFE2L2
KEAP1:NEDD8-CUL3:RBX1:NFE2L2 + 3 ubiquitin -> ub-NFE2L2:KEAP1:NEDD8-CUL3:RBX1
Compartment: cytosol
Catalysed by: KEAP1:NEDD8-CUL3:RBX1:NFE2L2, ubiquitin protein ligase activity (active unit: RBX1) (EC 2.3.2.-)
Negative regulators: NFE2L2 inducers:KEAP1:CUL3:RBX1:NFE2L2 | ROS
Where:
  KEAP1:NEDD8-CUL3:RBX1:NFE2L2 = complex of Ghost homologue of NFE2L2, 2 KEAP1:NEDD8-CUL3:RBX1
  KEAP1:NEDD8-CUL3:RBX1 = complex of culC {neddylated lysine at 712}, KEAP1 (DDB_G0271372), RBX1
  ubiquitin = any of Homologues of RPS27A(1-76), Homologues of UBB(77-152), Homologues of UBB(153-228), ubqO(1-76)
  Homologues of RPS27A(1-76) = any of ubqD(1-76), ubqF(1-76), ubqG(1-76), ubqI(1-76), ubqH(1-76), ubqJ(1-76), ubqB(1-76)
  Homologues of UBB(77-152) = any of ubqD(77-152), ubqF(77-152), ubqG(77-152), ubqI(77-152), ubqH(77-152), ubqJ(77-152), ubqB(77-152)
  Homologues of UBB(153-228) = any of ubqD(153-228), ubqF(153-228), ubqG(153-228), ubqI(153-228), ubqH(153-228), ubqJ(153-228), ubqB(153-228)
  ub-NFE2L2:KEAP1:NEDD8-CUL3:RBX1 = complex of Ghost homologue of ub-NFE2L2, 2 KEAP1:NEDD8-CUL3:RBX1
  NFE2L2 inducers:KEAP1:CUL3:RBX1:NFE2L2 = complex of KEAP1:NEDD8-CUL3:RBX1:NFE2L2, NFE2L2 inducers
  NFE2L2 inducers = any of sulforaphane, MMF, DMF
  sulforaphane = sulforaphane [Guide to Pharmacology:6569]
  MMF = monomethyl fumarate [Guide to Pharmacology:5786]
  DMF = dimethyl fumarate [Guide to Pharmacology:7045]
  ROS = reactive oxygen species
References, PMID: 15367669, 15282312, 32284348
Leads to: step 21

Step 20. UBXN7 binds VCP hexamer:UBF1:NPLOC4
ubxd7 + NPLOC4:UFD1:VCP hexamer -> UBXN7:NPLOC4:UBF1:VCP hexamer
Compartment: cytosol
Where:
  NPLOC4:UFD1:VCP hexamer = complex of NPLOC4:UFD1, VCP hexamer
  NPLOC4:UFD1 = complex of NPLOC4, UFD1
  VCP hexamer = complex of 6 cdcD
  UBXN7:NPLOC4:UBF1:VCP hexamer = complex of NPLOC4:UFD1, VCP hexamer, ubxd7
References, PMID: 28115426, 18775313
Leads to: step 21

Step 21. UBXN7:UBF1:NPLOC4:VCP hexamer binds NFE2L2:CRL3 complex
ub-NFE2L2:KEAP1:NEDD8-CUL3:RBX1 + UBXN7:NPLOC4:UBF1:VCP hexamer -> ub-NFE2L2:KEAP1:NEDD8-CUL3:RBX1:UBXN7:UBF1:NPLOC4:VCP hexamer
Compartment: cytosol
Where:
  ub-NFE2L2:KEAP1:NEDD8-CUL3:RBX1:UBXN7:UBF1:NPLOC4:VCP hexamer = complex of ub-NFE2L2:KEAP1:NEDD8-CUL3:RBX1, UBXN7:NPLOC4:UBF1:VCP hexamer
References, PMID: 11733065, 10811609, 28115426, 29153394, 15652483, 33444648

Step 22. UCHL3, SENP8 cleave NEDD8
H2O + UCHL3,SENP8:NEDD8(1-88) -> UCHL3,SENP8:NEDD8 + NEDD8(77-81)
Compartment: cytosol
Catalysed by: UCHL3,SENP8:NEDD8(1-88), deNEDDylase activity (active unit: uch1(1-230))
Where:
  UCHL3,SENP8:NEDD8(1-88) = complex of NEDD8(1-81), uch1(1-230)
  UCHL3,SENP8:NEDD8 = complex of uch1(1-230), NEDD8
References, PMID: 9790970, 18782863, 10713173
Leads to: step 23

Step 23. Release of mature NEDD8
UCHL3,SENP8:NEDD8 -> uch1(1-230) + NEDD8
Compartment: cytosol
References, PMID: 9790970, 12759363

Step 24. ub UBXN7 is degraded by the 26S proteasome
ub-UBXN7 (ubxd7) -> ubiquitin
Compartment: cytosol
Catalysed by: 26S proteasome, endopeptidase activity
Where:
  ub-UBXN7 (ubxd7): with ubiquitinylated lysine at 14, ubiquitinylated lysine at 412
  26S proteasome = complex of 19S regulatory particle, 20S core particle
  19S regulatory particle = complex of 19S RP base, 19S RP lid
  19S RP base = complex of PSMC3:PSMC6, adrm1-2 (adrm1-1), PSMC2:PSMC1:PSMD2, PSMD1, PSMC4:PSMC5
  PSMC3:PSMC6 = complex of PSMC3, PSMC6
  PSMC2:PSMC1:PSMD2 = complex of PSMC2:PSMC1, PSMD2
  PSMC2:PSMC1 = complex of PSMC2, PSMC1
  PSMC4:PSMC5 = complex of PSMC4, PSMC5
  19S RP lid = complex of psmD8-2 (psmD8-1), 19S RP lid particle 2
  19S RP lid particle 2 = complex of 19S RP lid particle 3, 19S RP Lid Module 1
  19S RP lid particle 3 = complex of Ghost homologue of SEM1, PSMD3, PSMD6
  19S RP Lid Module 1 = complex of PSMD7:PSMD12:PSMD13:PSMD14, PSMD11
  PSMD7:PSMD12:PSMD13:PSMD14 = complex of PSMD7, PSMD12, PSMD14, PSMD13
  20S core particle = complex of 2 20S CP outer ring, 2 20S CP inner ring
  20S CP outer ring = complex of PSMA7, PSMA3, PSMA5, PSMA6, PSMA4, PSMA1, PSMA2
  20S CP inner ring = complex of Ghost homologue of PSMB1, PSMB2, PSMB5, PSMB3, psmB4-1, PSMB6, PSMB7
References, PMID: 32005965, 33444648

Participating genes (121): DDB_G0269686, DDB_G0270220, DDB_G0271002, DDB_G0271372, DDB_G0272016, DDB_G0272218, DDB_G0272666, DDB_G0277011, DDB_G0277249, DDB_G0278671, DDB_G0279093, DDB_G0279139, DDB_G0280581, DDB_G0280895, DDB_G0284157, DDB_G0284369, DDB_G0285177, DDB_G0285445, DDB_G0285813, DDB_G0286387, DDB_G0286565, DDB_G0287415, DDB_G0288453, DDB_G0288597, DDB_G0289099, DDB_G0290025, DDB_G0290985, DDB_G0291003, DDB_G0291796, DDB_G0291902, DDB_G0292144, DDB_G0292302, DDB_G0295731, DG1106, adrm1-1, agtA, cand1, cdcD, cnrM, commd1, commd10, commd2, commd3, commd4, commd5, commd6, commd7, commd8, csn1, csn2, csn3, csn4, csn5, csn6, csn7, csn8, culA, culB, culC, culD, culE, cycA, cycD, ercc8, fpaA, fpaB-1, lrrA, mtpn, nedd8, nploc4, psmA1, psmA2, psmA3, psmA4, psmA5, psmA6, psmA7, psmB2, psmB3, psmB4-1, psmB5, psmB6, psmB7, psmC1, psmC2, psmC3, psmC4, psmC5, psmC6, psmD1, psmD11, psmD12, psmD13, psmD14, psmD2, psmD3, psmD6, psmD7, psmD8-1, rbbD, rbbE, rbx1, repE, tceb1, ube2m, ubqB, ubqD, ubqF, ubqG, ubqH, ubqI, ubqJ, ubqO, ubxd7, uch1, ufd1, wdr12, wdr23, wdr5, wdr68, wdsof1